# Teichoic acid biosynthesis - Streptomyces cyanogenus
KEGG pathway scyg00552
Organism: Streptomyces cyanogenus (Prokaryotes > Bacteria > Actinomycetota > Streptomyces)
Derived from the reference map by orthology, which does not show that the pathway is active here.
Class: Metabolism > Glycan biosynthesis and metabolism

Reactions:
- di-trans,poly-cis-Undecaprenyl diphosphate => di-trans,poly-cis-Undecaprenyl phosphate. di-trans,poly-cis-Undecaprenyl diphosphate + H2O <=> di-trans,poly-cis-Undecaprenyl phosphate + Orthophosphate (R05627, EC 3.6.1.27). Catalysed by undecaprenyl-diphosphatase: uppP1 (S1361_04015), uppP2 (S1361_07290); undecaprenyl-diphosphatase: bcrC (S1361_18880).
- UDP-N-acetyl-D-glucosamine + di-trans,poly-cis-Undecaprenyl phosphate => N-Acetyl-alpha-D-glucosaminyl-diphospho-ditrans,octacis-undecaprenol. UDP-N-acetyl-D-glucosamine + di-trans,poly-cis-Undecaprenyl phosphate <=> N-Acetyl-alpha-D-glucosaminyl-diphospho-ditrans,octacis-undecaprenol + UMP (R12859, EC 2.7.8.33). Catalysed by UDP-GlcNAc:undecaprenyl-phosphate/decaprenyl-phosphate GlcNAc-1-phosphate transferase: tagO (S1361_21220), wecA (S1361_26485).
- CDP-glycerol + 4-O-[(2R)-1-Glycerophospho]-N-acetyl-beta-D-mannosaminyl-(1->4)-N-acetyl-alpha-D-glucosaminyl-diphospho-ditrans,octacis-undecaprenol => PolyGroP-WTA. n CDP-glycerol + 4-O-[(2R)-1-Glycerophospho]-N-acetyl-beta-D-mannosaminyl-(1->4)-N-acetyl-alpha-D-glucosaminyl-diphospho-ditrans,octacis-undecaprenol <=> n CMP + PolyGroP-WTA (R12861, EC 2.7.8.12). Catalysed by CDP-glycerol glycerophosphotransferase: tagF4 (S1361_16125).
